Organism: Zea mays
Source: MapMan bin assignment (MapMan store resource 537)

Genes assigned to this bin (2):
- LOC100194084 (uncharacterized LOC100194084)
- LOC103643599 (F-box/LRR-repeat protein 15)

MapMan bin: DNA damage response > homologous recombination repair (HR) > Smc5-Smc6 complex > NSE1-NSE3-NSE4 subcomplex > component NSE3
Identifier: 14.3.4.2.3
Parent bin: DNA damage response > homologous recombination repair (HR) > Smc5-Smc6 complex > NSE1-NSE3-NSE4 subcomplex
